Inositol phosphate metabolism in Haemophilus paraphrohaemolyticus HK411
Subsystem of AGORA2 Haemophilus paraphrohaemolyticus HK411, a genome-scale metabolic model of Haemophilus paraphrohaemolyticus HK411, version 2.01. It holds 3 reactions and 1 gene.
Reactions are grouped by the subsystem they have in other AGORA2 strains.

1. Myo-Inositol 1-Phosphatase, EC 3.1.3.25
   Water + 1D-myo-inositol 1-phosphate(2-) -> myo-inositol + hydrogenphosphate  (cytoplasm)
   Genes: HMPREF1054_RS04720

2. Myo-Inositol 3-Phosphatase, EC 3.1.3.25
   Water + 1D-myo-inositol 3-phosphate(2-) -> myo-inositol + hydrogenphosphate  (cytoplasm)
   Genes: HMPREF1054_RS04720

3. Myo-Inositol 4-Phosphatase, EC 3.1.3.25
   Water + 1D-myo-inositol 4-phosphate(2-) -> myo-inositol + hydrogenphosphate  (cytoplasm)
   Genes: HMPREF1054_RS04720